One subsystem of EMBL GEMs Desulfospira joergensenii DSM 10085, a genome-scale metabolic model of Desulfospira joergensenii DSM 10085: 24 reactions and 39 genes.
The model file names no subsystems; reactions are grouped by the subsystem or pathway that their identifiers have in BiGG, VMH, KEGG or MetaCyc, so a group may be only a fragment of its pathway.

- D-Erythrose 4-phosphate + H2O + Phosphoenolpyruvate -> 2-Dehydro-3-deoxy-D-arabino-heptonate 7-phosphate + Phosphate in the cytosol. 3-deoxy-D-arabino-heptulosonate 7-phosphate synthetase (EC 2.5.1.54), encoded by WP_022664865.1 or WP_022666063.1 or WP_022669032.1.
- 2-Dehydro-3-deoxy-D-arabino-heptonate 7-phosphate -> 3-Dehydroquinate + Phosphate in the cytosol. 3-dehydroquinate synthase (EC 4.2.3.4), encoded by WP_022665789.1 or WP_022666062.1.
- 3-Dehydroquinate -> 3-Dehydroshikimate + H2O in the cytosol. 3-dehydroquinate dehydratase, irreversible (EC 4.2.1.10), encoded by WP_022665790.1.
- 3-Dehydroshikimate + H+ + NADPH <-> NADP+ + Shikimate in the cytosol. Shikimate dehydrogenase (EC 1.1.1.282), encoded by WP_022668559.1.
- ATP + Shikimate -> ADP + H+ + Shikimate 5-phosphate in the cytosol. Shikimate kinase (EC 2.7.1.71), encoded by WP_022665789.1 or WP_022666841.1.
- Phosphoenolpyruvate + Shikimate 5-phosphate <-> 5-O-(1-Carboxyvinyl)-3-phosphoshikimate + Phosphate in the cytosol. 3-phosphoshikimate 1-carboxyvinyltransferase (EC 2.5.1.19), encoded by WP_022668560.1.
- 5-O-(1-Carboxyvinyl)-3-phosphoshikimate -> Chorismate + Phosphate in the cytosol. Chorismate synthase (EC 4.2.3.5), encoded by WP_022664854.1 or WP_022668561.1.
- Chorismate + L-Glutamine -> Anthranilate + L-Glutamate + H+ + Pyruvate in the cytosol. Anthranilate synthase (EC 4.1.3.27), encoded by WP_022668717.1 or WP_022668719.1.
- Anthranilate + 5-Phospho-alpha-D-ribose 1-diphosphate -> Diphosphate + N-(5-Phospho-D-ribosyl)anthranilate in the cytosol. Anthranilate phosphoribosyltransferase (EC 2.4.2.18), encoded by WP_022667168.1 or WP_022668717.1 or WP_022668718.1.
- N-(5-Phospho-D-ribosyl)anthranilate -> 1-(2-Carboxyphenylamino)-1-deoxy-D-ribulose 5-phosphate in the cytosol. Phosphoribosylanthranilate isomerase (irreversible) (EC 5.3.1.24), encoded by WP_022668720.1.
- 1-(2-Carboxyphenylamino)-1-deoxy-D-ribulose 5-phosphate + H+ -> C'-(3-Indolyl)-glycerol 3-phosphate + CO2 + H2O in the cytosol. Indole-3-glycerol-phosphate synthase (EC 4.1.1.48), encoded by WP_022668719.1.
- C'-(3-Indolyl)-glycerol 3-phosphate + L-Serine -> Glyceraldehyde 3-phosphate + H2O + L-Tryptophan in the cytosol. Tryptophan synthase (indoleglycerol phosphate) (EC 4.2.1.20), encoded by WP_022666360.1 or (WP_022665321.1 and WP_022666361.1) or (WP_022666360.1 and WP_022666361.1).
- H2O + L-Tryptophan <-> Indole + Ammonium + Pyruvate in the cytosol. Tryptophanase (L-tryptophan) (EC 4.1.99.1), encoded by WP_022666759.1.
- Indole + L-Serine -> H2O + L-Tryptophan in the cytosol. Tryptophan synthase (indole) (EC 4.2.1.20), encoded by WP_022665321.1 or WP_022666360.1 or (WP_022666360.1 and WP_022666361.1).
- C'-(3-Indolyl)-glycerol 3-phosphate -> Glyceraldehyde 3-phosphate + Indole in the cytosol. Tryptophan synthase (indoleglycerol phosphate) (EC 4.2.1.20), encoded by WP_022666361.1 or (WP_022666360.1 and WP_022666361.1).
- 2-Oxoglutarate + L-Phenylalanine <-> L-Glutamate + Phenylpyruvate in the cytosol. Phenylalanine transaminase (EC 2.6.1.9), encoded by WP_022664178.1 or WP_022665162.1 or WP_022665382.1 or WP_022665526.1 or WP_022666150.1 or WP_022666370.1 or WP_022667746.1 or WP_022668152.1 or WP_022668458.1 or WP_027362331.1 or WP_084681283.1.
- 2-Oxoglutarate + L-Tyrosine <-> 3-(4-Hydroxyphenyl)pyruvate + L-Glutamate in the cytosol. Tyrosine transaminase (EC 2.6.1.1, 2.6.1.5, 2.6.1.57), encoded by WP_022665162.1 or WP_022665382.1 or WP_022665526.1 or WP_022666150.1 or WP_022666370.1 or WP_022667746.1 or WP_022668152.1 or WP_022668458.1 or WP_027362331.1.
- 3-(4-Hydroxyphenyl)pyruvate + CoA + Ferredoxin (oxidized form 4:2) <-> CO2 + H+ + 4 Hydroxyphenylacetyl CoA C29H42N7O18P3S + Ferredoxin (reduced form 4:2) in the cytosol. Indolepyruvate ferredoxin oxidoreductase (hydroxyphenylpyvurate), encoded by (WP_022667433.1 and WP_022667434.1) or (WP_022664958.1 and WP_022664959.1 and WP_022664960.1 and WP_022664961.1).
- CoA + Phenylpyruvate + Ferredoxin (oxidized form 4:2) <-> CO2 + H+ + Phenylacetyl-CoA + Ferredoxin (reduced form 4:2) in the cytosol. Indolepyruvate ferredoxin oxidoreductase (phenylpyvurate), encoded by (WP_022667433.1 and WP_022667434.1) or (WP_022664958.1 and WP_022664959.1 and WP_022664960.1 and WP_022664961.1).
- CoA + Indolepyruvate + Ferredoxin (oxidized form 4:2) <-> CO2 + H+ + Ferredoxin (reduced form 4:2) + S-2-(indol-3-yl)acetyl-CoA in the cytosol. Indolepyruvate ferredoxin oxidoreductase, encoded by (WP_022667433.1 and WP_022667434.1) or (WP_022664958.1 and WP_022664959.1 and WP_022664960.1 and WP_022664961.1).
- Chorismate -> Prephenate in the cytosol. Chorismate mutase (EC 5.4.99.5), encoded by WP_022667764.1 or WP_022668558.1 or WP_022669032.1.
- NAD+ + Prephenate -> 3-(4-Hydroxyphenyl)pyruvate + CO2 + NADH in the cytosol. Prephenate dehydrogenase (EC 1.3.1.12), encoded by WP_022667764.1.
- H+ + Prephenate -> CO2 + H2O + Phenylpyruvate in the cytosol. Prephenate dehydratase (EC 4.2.1.91), encoded by WP_022668558.1.
- H+ + Indolepyruvate <-> CO2 + Indole 3 acetaldehyde in the cytosol. Indole 3 pyruvate decarboxylase (EC 4.1.1.74), no gene assigned.

Genes: WP_022667168.1, WP_022668717.1, WP_022668718.1, WP_022668719.1, WP_022667764.1, WP_022668558.1, WP_022669032.1, WP_022664854.1, WP_022668561.1, WP_022664865.1, WP_022666063.1, WP_022665789.1, WP_022666062.1, WP_022665790.1, WP_022667433.1, WP_022667434.1, WP_022664958.1, WP_022664959.1, WP_022664960.1, WP_022664961.1, WP_022664178.1, WP_022665162.1, WP_022665382.1, WP_022665526.1, WP_022666150.1, WP_022666370.1, WP_022667746.1, WP_022668152.1, WP_022668458.1, WP_027362331.1, WP_084681283.1, WP_022668720.1, WP_022668560.1, WP_022668559.1, WP_022666841.1, WP_022666759.1, WP_022666360.1, WP_022665321.1, WP_022666361.1

Subsystem: Tyrosine, Tryptophan, and Phenylalanine Metabolism